Coenzyme F0 biosynthesis in Actinopolyspora mortivallis

Class: Cofactor biosynthesis. Proteins placed by automatic annotation (unreviewed entries).

Member: 5-amino-6-(D-ribitylamino)uracil--L-tyrosine 4-hydroxyphenyl transferase (EC 2.5.1.147); 7,8-didemethyl-8-hydroxy-5-deazariboflavin synthase (EC 4.3.1.32). Genes: fbiC (CEP50_08445, A0A2T0GXP4)
  5-amino-6-(D-ribitylamino)uracil + L-tyrosine + S-adenosyl-L-methionine = 5-amino-5-(4-hydroxybenzyl)-6-(D-ribitylimino)-5,6-dihydrouracil + 2-iminoacetate + 5'-deoxyadenosine + L-methionine + H(+) [RHEA:55200]
  5-amino-5-(4-hydroxybenzyl)-6-(D-ribitylimino)-5,6-dihydrouracil + S-adenosyl-L-methionine = 7,8-didemethyl-8-hydroxy-5-deazariboflavin + 5'-deoxyadenosine + L-methionine + NH4(+) + H(+) [RHEA:55204]
